MapMan bin: RNA processing > organelle machinery > pre-mRNA splicing > plastidial RNA splicing > splicing factor (HPE1)
Species: Asparagus officinalis
Database: MapMan bin assignment (PLAZA 5.0)
Identifier: 16.11.4.1.6
Parent bin: RNA processing > organelle machinery > pre-mRNA splicing > plastidial RNA splicing

Genes assigned to this bin (1):
- evm.TU.AsparagusV1_08.2474.V1.1
